Organism: Geotrichum candidum. Proteins placed by automatic annotation (unreviewed entries).

Sub-pathway: dehydro-D-arabinono-1,4-lactone from D-arabinose
Step 2 of 2: D-arabinono-1,4-lactone oxidase (EC 1.1.3.37). Genes: BN980_GECA18s01187g (A0A0J9XI62)
  D-arabinono-1,4-lactone + O2 = dehydro-D-arabinono-1,4-lactone + H2O2 + H(+) [RHEA:23756]

Pathway: D-erythroascorbate biosynthesis (cofactor biosynthesis) in Geotrichum candidum.
